DNA replication in Flavobacterium defluvii

Class: Genetic information processing. Proteins placed by automatic annotation (unreviewed entries).

Member: ribonucleoside-diphosphate reductase (EC 1.17.4.1). Genes: SAMN05443663_103519 (A0A1M5M111)
  a 2'-deoxyribonucleoside 5'-diphosphate + [thioredoxin]-disulfide + H2O = a ribonucleoside 5'-diphosphate + [thioredoxin]-dithiol [RHEA:23252]
Other members. Genes: SAMN05443663_103518 (A0A1M5M2H2), SAMN05443663_10956 (A0A1M5UJ35)
